stachyose biosynthesis

Organism: Cajanus Cajan
Source: PigeonpeaCyc enzyme list, placed on PMN pathways by enzyme name (computationally predicted pathway/genome database)

Reactions in order:
1. UDP-α-D-galactose + myo-inositol => H+ + galactinol + UDP (EC 2.4.1.123; 2.4.1.123-RXN)
   no enzyme is linked to this step in the database
2. galactinol + sucrose => myo-inositol + raffinose (EC 2.4.1.82; 2.4.1.82-RXN)
   enzyme: raffinose synthase, encoded by CAJAN_09195.1, CAJAN_09487.1, CAJAN_31638.1, CAJAN_35358.1, CAJAN_28175.1, CAJAN_00077.1, CAJAN_01015.1, CAJAN_16854.1
3. galactinol + raffinose => myo-inositol + stachyose (EC 2.4.1.67; 2.4.1.67-RXN)
   no enzyme is linked to this step in the database

Genes (8): CAJAN_09195.1, CAJAN_09487.1, CAJAN_31638.1, CAJAN_35358.1, CAJAN_28175.1, CAJAN_00077.1, CAJAN_01015.1, CAJAN_16854.1

Identifier: PWY-5337
Synonyms: raffinose biosynthesis
Pathway class: Oligosaccharide Biosynthesis
Evidence in the reference record: experimental
References: PMID 10334866, 11115877, 11846875, 15474032

Summary (from the reference record of this pathway):
General Information: Stachyose and raffinose are two members of the so-called 'raffinose series' of sucrosyl oligosaccharides (also known as raffinose family oligosaccharides, RFOs). Sucrosyl oligosaccharides represent a large portion of primary oligosaccharides in plants (defined as oligosaccharides synthesized by the action of a glycosyl transferase that mediates the transfer of a glycopyranosyl residue to either the glucopyranosyl or fructofuranosyl moiety of sucrose. They are differentiated from secondary oligosaccharides which are generated by the hydrolysis of higher oligosaccharides, polysaccharides or heterosides. For review, see ). Members of the raffinose series occur at least in traces in each plant family; it is one of the most widespread sucrosyl oligosaccharide series in flowering plants and might even be ubiquitous (see for review). This series comprises raffinose, stachyose, verbascose,ajugose (see also ajugose biosynthesis I (galactinol-dependent)) as well as several other compounds with a higher degree of polymerization (DP; the highest is a nonasaccharide; none of these higher-DP oligosaccharides in the series have not yet been named). The sugars of this series consist of α1,6-linked chains of D-galactose attached to the 6-glucosyl position of sucrose. They are synthesized in leaves, roots and tubers. Raffinose is usually found in all parts of the plants including seeds, unless another sucrosyl oligosaccharide series prevails. Stachyose is often the main oligosaccharide in storage organs although variations occur between species. Functionally, these soluble carbohydrates are used for carbon transport and storage by the plant, although they have also been reported as possibly acting as protective agents during maturation of drying seeds and during cold stress [PMID 12223781, 11115899]. Sugars of this series have long been considered as undesirable non-digestible factors that promote flatulence. Recently, however, it has been suggested that they might have beneficial effects on the gut microflora. Moreover, they have been suggested for non-food applications (organ preservation) [PMID 11308150]. Enzymes of the pathway: The first step of the biosynthesis starts with the formation of the unusual galactosyl donor galactinol. The enzyme allowing the formation of this compound is galactinol synthase, which catalyzes the transfer of a galactosyl residue from UDP-galactose onto myo-inositol [UDP-galactose:myo-inositol (1-α-D) galactosyltransferase]. Several enzymes with this activity have been characterized and purified. The only known function of galactinol is in the biosynthesis of RFOs; it has therefore been postulated that galactinol synthase might be the committed and regulatory step for the synthesis of these compounds. The following step consists in the transfer of galactosyl units from galactinol to sucrose to form raffinose, the first RFO of the series. The enzyme catalyzing this reaction is known as raffinose synthase (galactinol:sucrose 6-galactosyltransferase). Stachyose is formed by the additional incorporation of a galactosyl unit to raffinose by a stachyose synthase (galactinol:raffinose 6-galactosyltransferase).
